Organism: Struthidea cinerea. Proteins placed by automatic annotation (unreviewed entries).

Sub-pathway: myo-inositol from D-glucose 6-phosphate
Step 1 of 2: inositol-3-phosphate synthase (EC 5.5.1.4). Genes: Isyna1a (STRCIN_R15089, A0A7K8F0V3)
  D-glucose 6-phosphate = 1D-myo-inositol 3-phosphate [RHEA:10716]
Step 2 of 2: inositol-phosphate phosphatase (EC 3.1.3.25). Genes: Impa2 (STRCIN_R04885, A0A7K8F9E3)
  a myo-inositol phosphate + H2O = myo-inositol + phosphate [RHEA:24056]

Not placed at a step:
Other members. Genes: Impa1 (STRCIN_R00818, A0A7K8FH05)

Pathway: myo-inositol biosynthesis (polyol metabolism) in Struthidea cinerea.
